Phosphatidylethanolamine biosynthesis in Muntiacus reevesi

Class: Phospholipid metabolism. Proteins placed by automatic annotation (unreviewed entries).

Sub-pathway: phosphatidylethanolamine from CDP-diacylglycerol
Step 2 of 2: phosphatidylserine decarboxylase (EC 4.1.1.65). Genes: PISD (FD755_018474, A0A5N3X9A8)
  a 1,2-diacyl-sn-glycero-3-phospho-L-serine + H(+) = a 1,2-diacyl-sn-glycero-3-phosphoethanolamine + CO2 [RHEA:20828]

Sub-pathway: phosphatidylethanolamine from ethanolamine
Step 2 of 3: ethanolamine-phosphate cytidylyltransferase (EC 2.7.7.14). Genes: FD755_021157 (A0A5N3X2G8)
  phosphoethanolamine + CTP + H(+) = CDP-ethanolamine + diphosphate [RHEA:24592]
